# PK09653.1 targets

Organism: Cannabis sativa
Source: PlantRegMap
Method: promoter scan with the factor's binding motif, no further support

Genes with the motif in their promoter (2399):
PK00039.1, PK00039.1_2, PK00072.1_3, PK00075.1, PK00080.1_3, PK00095.1, PK00099.1, PK00102.1, PK00102.2, PK00102.3, PK00104.2_3, PK00109.1_2, PK00110.1, PK00136.5, PK00136.5_3, PK00136.6, PK00136.6_3, PK00138.1, PK00138.1_2, PK00154.1, PK00173.17_2, PK00189.1_2, PK00189.1_4, PK00189.2, PK00189.2_2,
PK00202.7, PK00202.7_3, PK00202.7_4, PK00202.7_5, PK00217.1, PK00217.2, PK00235.1_3, PK00237.1, PK00260.1_181, PK00260.1_2, PK00260.1_41, PK00273.1, PK00280.1_2, PK00280.1_3, PK00280.2, PK00281.1_2, PK00281.1_3, PK00288.1, PK00288.1_2, PK00376.1, PK00385.1_3, PK00389.1, PK00411.1, PK00411.1_2, PK00472.2_2,
PK00476.2, PK00477.1, PK00477.1_2, PK00491.1, PK00499.1_2, PK00533.1_2, PK00547.1, PK00547.1_3, PK00547.1_5, PK00550.1_2, PK00550.1_3, PK00558.1, PK00590.1, PK00598.1, PK00614.1, PK00614.1_2, PK00634.1, PK00634.1_4, PK00669.2, PK00702.15, PK00702.18, PK00704.1, PK00737.1_2, PK00757.1_3, PK00757.1_4,
PK00763.2, PK00763.2_2, PK00793.1, PK00793.2, PK00840.1, PK00848.1, PK00864.1, PK00904.1, PK00904.2, PK00913.1, PK00915.1_5, PK00958.1, PK00975.1_2, PK00983.1_4, PK00984.1_2, PK00984.2, PK00990.1, PK00991.1, PK00991.2, PK00991.3, PK01013.1, PK01020.1, PK01023.14_116, PK01023.14_146, PK01023.4_5,
PK01036.1_3, PK01038.5_13, PK01038.5_3, PK01123.1_2, PK01123.1_3, PK01123.2, PK01123.2_2, PK01128.3, PK01138.1_2, PK01146.4, PK01164.1_2, PK01164.1_3, PK01187.2_4, PK01228.5_4, PK01228.5_5, PK01250.1, PK01250.1_2, PK01265.1_2, PK01274.1, PK01274.1_2, PK01274.2, PK01274.2_2, PK01276.1_2, PK01289.1, PK01289.1_2,
PK01301.1, PK01348.1_2, PK01371.1, PK01371.2, PK01374.2, PK01389.1_2, PK01390.1_10, PK01390.1_6, PK01392.1, PK01396.1_2, PK01433.2, PK01433.2_2, PK01460.1, PK01471.1_2, PK01471.1_4, PK01477.1, PK01487.1_67, PK01491.2_3, PK01502.2, PK01502.2_2, PK01505.1, PK01505.2, PK01509.1, PK01516.1, PK01538.3_17,
PK01566.1, PK01616.1_2, PK01616.1_3, PK01616.3_2, PK01616.3_3, PK01628.1_2, PK01628.1_3, PK01633.1_6, PK01635.1, PK01669.1, PK01669.1_2, PK01671.1, PK01681.1_4, PK01681.2_3, PK01682.2, PK01693.1, PK01693.1_2, PK01696.1, PK01696.2, PK01700.1, PK01700.1_3, PK01702.1, PK01702.1_2, PK01711.6, PK01728.1,
PK01772.1, PK01782.1, PK01790.3, PK01795.14, PK01795.8, PK01815.1, PK01835.1, PK01840.1_3, PK01840.1_4, PK01842.1_4, PK01842.2_3, PK01842.3_3, PK01895.1, PK01895.1_2, PK01895.1_4, PK01924.1_2, PK01970.3_17, PK02022.1_2, PK02049.1, PK02053.1, PK02094.1, PK02094.1_2, PK02094.1_3, PK02100.1, PK02100.1_2,
PK02114.1, PK02114.1_2, PK02119.1, PK02119.1_2, PK02123.1, PK02148.1_2, PK02154.1, PK02241.1_3, PK02247.1_2, PK02247.1_3, PK02282.1_2, PK02286.1_2, PK02286.1_3, PK02301.1_2, PK02347.1_4, PK02371.1, PK02373.1_2, PK02373.1_3, PK02373.2, PK02373.2_2, PK02374.1_4, PK02447.1_3, PK02450.1, PK02454.2_4, PK02467.1,
PK02473.1, PK02473.3, PK02489.1, PK02497.2_2, PK02502.1_2, PK02534.1, PK02577.1, PK02677.2_27, PK02692.1, PK02714.1_2, PK02719.2, PK02719.2_2, PK02728.1, PK02773.1_2, PK02786.1_2, PK02826.2, PK02832.1, PK02834.1_2, PK02838.3_2, PK02838.7, PK02840.2, PK02840.2_2, PK02859.1, PK02860.1_2, PK02860.1_3,
PK02898.1_4, PK02898.3, PK02898.9, PK02913.2, PK02913.2_2, PK02913.3, PK02913.3_2, PK02923.1, PK02923.1_2, PK02932.1_25, PK02936.2_2, PK02937.1_2, PK02937.3_2, PK02942.1, PK02946.1, PK02946.1_2, PK02950.1, PK02950.1_2, PK02966.1_2, PK02966.2_2, PK02966.3, PK02987.2_104, PK02987.2_106, PK02987.2_128, PK02987.2_144,
PK02987.2_162, PK02987.2_228, PK02987.2_236, PK02987.2_6, PK02987.4_10, PK02987.4_120, PK02987.4_123, PK02987.4_150, PK02987.4_173, PK02987.4_196, PK02987.4_270, PK02987.4_277, PK03013.1, PK03044.2, PK03054.1_2, PK03073.1, PK03084.1, PK03093.1, PK03096.1_4, PK03106.2, PK03111.1, PK03114.1, PK03114.1_3, PK03114.1_4, PK03114.2,
PK03114.2_3, PK03114.2_4, PK03158.1, PK03158.2, PK03195.1_2, PK03195.2_2, PK03203.1, PK03216.1, PK03216.1_2, PK03246.1_3, PK03268.1, PK03272.1_2, PK03289.1_2, PK03289.1_3, PK03289.2_2, PK03289.2_3, PK03294.1, PK03300.1, PK03300.2, PK03331.1, PK03336.1, PK03336.1_3, PK03336.1_5, PK03336.2, PK03336.3,
PK03336.3_2, PK03362.1_2, PK03369.1_2, PK03399.1_2, PK03408.1, PK03418.1, PK03422.2, PK03452.2_2, PK03454.1_2, PK03473.1_2, PK03479.1, PK03492.2_2, PK03492.2_5, PK03492.2_6, PK03492.2_8, PK03492.2_9, PK03515.1, PK03532.1, PK03532.1_2, PK03566.1, PK03567.1, PK03577.1, PK03596.1_2, PK03596.1_3, PK03620.1,
PK03631.1, PK03631.1_2, PK03639.1, PK03639.1_5, PK03645.1_2, PK03645.2_3, PK03645.3, PK03652.1, PK03660.1_2, PK03672.1, PK03700.1_2, PK03704.2, PK03704.3, PK03711.1, PK03729.1_2, PK03739.1, PK03775.1, PK03795.2, PK03807.1, PK03818.1_4, PK03844.1_2, PK03844.2_2, PK03860.1_2, PK03860.1_3, PK03869.1,
PK03869.2, PK03897.1, PK03926.1_4, PK03931.2_3, PK03956.1, PK03970.1_2, PK04010.1, PK04013.1, PK04027.1, PK04074.1, PK04082.1, PK04094.1_3, PK04112.1, PK04112.1_2, PK04117.1, PK04117.1_2, PK04117.2_2, PK04117.2_4, PK04121.1_3, PK04127.1, PK04164.1_3, PK04164.2, PK04242.1_3, PK04242.2_2, PK04278.1_2,
PK04281.1, PK04289.1, PK04289.1_2, PK04289.1_3, PK04296.1, PK04296.1_4, PK04299.1, PK04306.1, PK04313.1, PK04319.1, PK04319.2, PK04332.1, PK04341.1_5, PK04353.1, PK04353.2, PK04359.1_5, PK04375.1, PK04375.1_2, PK04377.1, PK04391.1, PK04391.1_2, PK04393.1, PK04401.1, PK04454.1_4, PK04477.1,
PK04477.2, PK04478.1_2, PK04488.1, PK04490.1_2, PK04490.2, PK04502.1, PK04502.2, PK04502.2_2, PK04507.1, PK04533.1_3, PK04533.1_7, PK04548.1_2, PK04565.1_4, PK04583.2, PK04585.1, PK04585.1_3, PK04603.1, PK04603.1_2, PK04617.1_4, PK04674.1, PK04675.1_3, PK04694.1_2, PK04694.1_4, PK04696.1, PK04699.1,
PK04707.1, PK04708.1, PK04741.1_3, PK04760.1, PK04769.1, PK04774.1, PK04783.1, PK04783.2, PK04799.1_4, PK04819.1_2, PK04819.2_2, PK04824.1_3, PK04825.1, PK04837.1, PK04837.1_2, PK04852.1, PK04852.1_2, PK04887.1, PK04903.1, PK04941.1_2, PK04941.1_3, PK04941.1_4, PK04958.1, PK04958.1_2, PK04959.1_2,
PK04979.1_2, PK04979.1_3, PK04984.1, PK04984.2, PK04986.1_3, PK04986.1_4, PK05013.1, PK05013.2, PK05013.2_2, PK05041.1_2, PK05089.1, PK05089.1_2, PK05104.1, PK05111.1, PK05161.1_2, PK05163.1_2, PK05165.1_2, PK05165.1_3, PK05165.1_4, PK05172.3, PK05210.1, PK05210.1_2, PK05210.2, PK05210.2_2, PK05216.1,
PK05219.1, PK05219.3, PK05246.1, PK05246.1_2, PK05247.1, PK05261.4, PK05265.1, PK05265.1_2, PK05265.2, PK05265.2_2, PK05270.1, PK05270.1_2, PK05294.1, PK05297.1, PK05297.1_2, PK05336.1, PK05386.1, PK05387.1, PK05387.1_2, PK05403.1, PK05403.1_2, PK05403.2, PK05403.2_2, PK05415.1, PK05452.1,
PK05458.1, PK05466.1_4, PK05475.1_4, PK05486.1, PK05492.1, PK05492.1_2, PK05510.1, PK05524.1, PK05533.11, PK05538.2_2, PK05561.1, PK05572.1, PK05572.6, PK05635.1, PK05635.1_2, PK05644.1, PK05651.1, PK05660.1, PK05660.1_2, PK05660.1_3, PK05702.1, PK05726.1_3, PK05763.1_3, PK05777.1_5, PK05830.2,
PK05830.2_2, PK05833.1_2, PK05864.1, PK05864.2, PK05880.1, PK05880.1_2, PK05896.1, PK05908.1, PK05917.1, PK05946.5, PK05957.3_3, PK05984.3, PK05984.7, PK05989.1, PK05989.1_2, PK05996.1_4, PK06004.1, PK06041.1, PK06041.1_2, PK06041.2, PK06041.2_2, PK06054.1_4, PK06054.1_5, PK06054.2_3, PK06054.2_4,
PK06060.1, PK06070.2_3, PK06089.1_4, PK06089.2, PK06103.1, PK06131.1_2, PK06131.1_3, PK06131.1_4, PK06152.1, PK06170.2_3, PK06175.1, PK06175.1_2, PK06177.1, PK06236.1, PK06252.1, PK06260.1_2, PK06270.2, PK06284.2, PK06284.2_2, PK06287.1_2, PK06287.1_4, PK06287.2_3, PK06294.1, PK06304.1_2, PK06304.1_3,
PK06311.1, PK06311.1_2, PK06325.1, PK06332.1, PK06338.1, PK06377.1, PK06379.1, PK06383.1, PK06392.1, PK06411.1_2, PK06411.2_2, PK06425.1_3, PK06429.1, PK06429.2, PK06486.1, PK06486.1_2, PK06491.1, PK06491.1_2, PK06491.1_3, PK06491.2, PK06491.2_2, PK06491.2_3, PK06496.1, PK06496.2, PK06499.3,
PK06514.1_2, PK06532.1_4, PK06532.2_3, PK06536.1_17, PK06538.1, PK06544.1_4, PK06544.2, PK06559.1, PK06559.1_2, PK06571.1_3, PK06579.1_2, PK06591.1, PK06614.2_3, PK06614.4_187, PK06614.4_33, PK06622.1_2, PK06670.1, PK06681.1_4, PK06729.2_2, PK06729.2_3, PK06779.4, PK06779.4_2, PK06803.1_5, PK06822.1, PK06863.1,
PK06863.1_2, PK06865.1, PK06865.2, PK06868.2, PK06868.2_2, PK06881.1_2, PK06892.1, PK06892.1_3, PK06892.2, PK06921.1, PK06934.1, PK06934.1_2, PK06934.2_2, PK06941.1_2, PK06941.1_3, PK06947.1, PK06957.1, PK06960.1, PK06960.2, PK06974.1_2, PK06987.1, PK06999.1_2, PK06999.2_2, PK07002.1, PK07010.1_2,
PK07014.1_2, PK07014.2_2, PK07026.2, PK07040.2, PK07058.1, PK07073.1, PK07076.1_2, PK07076.2_2, PK07079.1_4, PK07082.1, PK07101.1, PK07111.1, PK07119.1_3, PK07128.1_2, PK07157.1, PK07157.1_2, PK07198.5_2, PK07213.1, PK07213.2, PK07213.3, PK07214.1, PK07214.1_2, PK07214.2, PK07214.2_2, PK07216.1_4,
PK07225.1, PK07225.1_2, PK07229.1, PK07271.1_3, PK07287.1, PK07287.1_2, PK07294.1, PK07324.1_3, PK07330.2, PK07330.3, PK07341.1_2, PK07350.1_19, PK07381.2, PK07381.3, PK07381.3_2, PK07393.3, PK07402.1_2, PK07409.1, PK07409.4, PK07419.1, PK07421.1, PK07421.1_2, PK07430.1_2, PK07448.2, PK07448.2_2,
PK07475.1_2, PK07494.1, PK07515.1_3, PK07549.1, PK07560.2_2, PK07597.1_2, PK07597.2_2, PK07601.1_2, PK07601.1_3, PK07669.1, PK07689.1_3, PK07689.1_4, PK07700.1_4, PK07706.2_2, PK07725.1_2, PK07751.1_2, PK07751.1_3, PK07759.1_2, PK07811.3, PK07811.3_2, PK07814.1, PK07832.1, PK07916.1, PK07918.1_2, PK07974.1,
PK07978.2_4, PK07994.1, PK07995.1, PK07997.1, PK07997.1_3, PK08027.1_2, PK08027.1_3, PK08027.3_2, PK08027.3_3, PK08032.1, PK08047.1, PK08047.2, PK08048.1, PK08086.1, PK08098.2, PK08108.1_3, PK08108.2_3, PK08120.1_3, PK08130.1_4, PK08130.2_4, PK08130.3, PK08130.3_2, PK08140.1, PK08140.2_2, PK08168.2_3,
PK08174.1, PK08180.1_2, PK08188.1_3, PK08188.1_5, PK08189.1, PK08189.1_2, PK08196.1, PK08211.1, PK08211.1_2, PK08211.1_3, PK08218.1, PK08218.1_2, PK08227.1, PK08234.1, PK08246.1_2, PK08246.3, PK08260.1_2, PK08266.1, PK08266.1_2, PK08270.1, PK08273.1, PK08290.1_6, PK08290.2_3, PK08303.1, PK08316.1,
PK08317.1, PK08360.1, PK08360.1_3, PK08360.2, PK08400.1_2, PK08400.1_7, PK08435.1, PK08469.1, PK08469.2, PK08506.1_2, PK08518.1, PK08561.3, PK08561.3_4, PK08583.1, PK08605.1, PK08605.1_2, PK08607.4, PK08614.1, PK08624.1, PK08624.1_2, PK08625.1, PK08625.1_2, PK08625.2, PK08625.2_2, PK08643.1,
PK08643.1_2, PK08662.1, PK08672.1_2, PK08672.1_3, PK08674.1_2, PK08674.2_2, PK08683.1, PK08691.1, PK08691.1_46, PK08705.1, PK08708.1, PK08719.1, PK08721.1, PK08721.1_2, PK08734.1, PK08753.1, PK08753.1_2, PK08760.2, PK08840.1_2, PK08840.1_3, PK08843.1_2, PK08856.1_3, PK08856.3, PK08863.1, PK08863.1_2,
PK08863.2, PK08863.4, PK08874.1, PK08908.1_2, PK08908.2, PK08914.1, PK08929.1, PK08976.1, PK08993.1, PK08996.2_2, PK09000.1_2, PK09009.1, PK09009.1_2, PK09009.2, PK09009.2_2, PK09011.1_3, PK09011.1_5, PK09019.1_3, PK09058.1_2, PK09058.1_4, PK09079.1, PK09093.3_2, PK09093.4, PK09125.1_2, PK09129.1,
PK09129.1_4, PK09139.1, PK09176.1, PK09197.1, PK09200.1, PK09291.1, PK09321.1, PK09321.2, PK09326.1, PK09326.1_3, PK09326.1_5, PK09326.1_6, PK09326.2, PK09326.2_3, PK09326.2_5, PK09326.2_6, PK09326.3, PK09326.3_3, PK09326.3_5, PK09326.3_6, PK09334.1, PK09334.2, PK09335.1, PK09335.1_3, PK09337.1_2,
PK09337.2_2, PK09366.1, PK09374.1, PK09382.1, PK09390.1, PK09390.2, PK09399.1, PK09408.4, PK09408.4_4, PK09408.4_5, PK09426.1, PK09426.1_2, PK09457.2, PK09457.2_2, PK09506.1_4, PK09506.2_4, PK09511.1, PK09513.1_2, PK09539.1, PK09546.1, PK09555.1, PK09556.1, PK09556.1_2, PK09576.2, PK09590.1,
PK09599.1_3, PK09633.1, PK09633.1_4, PK09636.1, PK09653.1, PK09655.1_2, PK09655.1_4, PK09669.1, PK09669.1_2, PK09692.2, PK09719.1, PK09719.1_3, PK09719.2, PK09719.2_3, PK09740.1_3, PK09740.1_4, PK09769.1, PK09812.2, PK09831.2, PK09855.2, PK09855.2_2, PK09865.1, PK09872.1, PK09899.2_2, PK09904.1,
PK09910.1, PK09940.1_2, PK09947.1_4, PK09979.1_5, PK09992.1, PK09993.5, PK09996.1, PK09998.1_4, PK10006.1_2, PK10042.1_2, PK10042.1_3, PK10068.3, PK10070.2, PK10086.1, PK10092.1, PK10095.1, PK10095.1_2, PK10097.1, PK10102.2, PK10151.1_2, PK10156.1, PK10156.1_2, PK10156.1_3, PK10171.1, PK10220.1_2,
PK10282.1_2, PK10284.1, PK10320.1_2, PK10331.1_2, PK10333.2, PK10344.1, PK10344.2, PK10346.3, PK10360.2_7, PK10372.1, PK10377.5, PK10396.1, PK10399.1, PK10405.2, PK10426.2, PK10471.1, PK10500.1, PK10503.1, PK10526.1, PK10526.1_2, PK10540.1, PK10540.1_2, PK10551.1, PK10551.1_2, PK10561.1,
PK10602.1, PK10602.1_6, PK10615.1, PK10627.1, PK10653.1_3, PK10655.1, PK10658.1, PK10660.2, PK10694.1, PK10749.1, PK10749.1_2, PK10757.1, PK10757.2, PK10764.1, PK10768.1, PK10797.1_2, PK10811.1, PK10811.1_2, PK10847.1, PK10847.1_2, PK10872.2, PK10875.1_3, PK10882.1, PK10892.1, PK10905.1_2,
PK10905.1_4, PK10929.1, PK10930.1, PK10935.4, PK10935.4_2, PK10935.4_3, PK10964.1, PK10968.1_3, PK10976.1, PK10983.4_15, PK10983.5_17, PK10983.5_23, PK10983.5_32, PK10999.1, PK10999.1_2, PK11000.1, PK11000.1_3, PK11002.1_2, PK11018.1_11, PK11030.1_3, PK11037.1, PK11037.1_2, PK11039.1_2, PK11039.1_3, PK11074.1,
PK11099.1, PK11100.1_3, PK11102.1_3, PK11121.1, PK11121.1_2, PK11126.1, PK11146.1, PK11146.1_2, PK11158.3, PK11158.3_2, PK11166.6, PK11166.7, PK11166.7_2, PK11199.1, PK11199.3, PK11216.1_3, PK11216.1_5, PK11216.2, PK11216.2_2, PK11232.1, PK11232.1_2, PK11237.1, PK11239.1, PK11263.1, PK11263.1_2,
PK11274.1, PK11281.3_2, PK11303.1_2, PK11323.1, PK11323.2, PK11331.1, PK11331.1_2, PK11332.1, PK11332.1_2, PK11370.1, PK11389.1, PK11395.1, PK11401.2, PK11401.2_2, PK11446.1_5, PK11452.1, PK11467.1, PK11497.1, PK11558.1, PK11604.1_4, PK11604.1_5, PK11684.1, PK11686.1_2, PK11686.1_4, PK11695.1_4,
PK11695.2_3, PK11701.1, PK11701.1_2, PK11729.1_2, PK11729.1_6, PK11763.1_2, PK11771.2, PK11775.1_2, PK11796.2_2, PK11801.1, PK11801.1_4, PK11801.3, PK11801.3_5, PK11801.4, PK11801.6, PK11806.1, PK11807.1, PK11808.2, PK11808.2_2, PK11811.1, PK11812.1, PK11819.1, PK11831.1, PK11834.1_2, PK11843.2_3,
PK11863.1_2, PK11868.1_2, PK11913.1, PK11924.1_2, PK11956.1, PK11956.1_2, PK11965.1_4, PK11965.4_2, PK11973.1, PK11980.1_4, PK12017.1, PK12048.1_2, PK12048.2, PK12048.2_3, PK12059.1_2, PK12059.2, PK12069.1, PK12069.1_2, PK12122.1, PK12122.1_2, PK12124.1, PK12131.4, PK12131.4_2, PK12131.6, PK12131.6_2,
PK12131.7, PK12152.1, PK12152.1_3, PK12235.1_2, PK12246.1, PK12254.1, PK12254.1_2, PK12254.1_3, PK12268.1_2, PK12273.2, PK12287.1, PK12298.1, PK12298.1_2, PK12298.2, PK12300.1_2, PK12310.1, PK12338.1, PK12393.1_2, PK12393.2_2, PK12396.1, PK12396.2, PK12404.1_5, PK12404.1_8, PK12426.1, PK12426.1_2,
PK12426.1_3, PK12437.1_3, PK12439.1_2, PK12466.1, PK12485.1_2, PK12486.1, PK12492.1_2, PK12492.1_3, PK12504.1_4, PK12516.1, PK12526.1_3, PK12543.1, PK12562.1_4, PK12572.1_3, PK12581.1, PK12628.1, PK12628.2, PK12649.1, PK12650.1_6, PK12650.2_4, PK12668.1_2, PK12668.1_3, PK12670.1_2, PK12694.1_2, PK12695.1,
PK12707.4, PK12723.2, PK12730.1, PK12769.2_2, PK12783.1, PK12816.1, PK12883.1_2, PK12897.1_3, PK12910.1, PK12913.1, PK12927.1_2, PK12932.1_2, PK13004.1, PK13004.1_2, PK13004.1_3, PK13037.1, PK13040.1, PK13040.1_2, PK13062.1, PK13062.1_2, PK13067.1, PK13067.1_2, PK13067.1_3, PK13073.1, PK13143.1,
PK13144.1_2, PK13148.1, PK13163.1_4, PK13163.2_4, PK13164.1_3, PK13181.1, PK13181.1_2, PK13201.1, PK13218.1, PK13242.1, PK13253.1_2, PK13271.1_2, PK13275.1_3, PK13280.15, PK13287.1, PK13287.1_3, PK13303.1, PK13303.2, PK13372.1_2, PK13372.2_2, PK13393.1, PK13432.1, PK13477.1, PK13477.1_3, PK13485.1,
PK13497.1_3, PK13497.1_4, PK13497.1_5, PK13503.1_5, PK13514.1, PK13517.1_3, PK13517.1_4, PK13564.1_3, PK13566.2, PK13566.2_2, PK13566.3, PK13566.3_2, PK13582.2, PK13594.1, PK13594.1_2, PK13611.1_4, PK13611.1_5, PK13618.1, PK13637.1, PK13646.1_2, PK13646.1_4, PK13651.1_2, PK13660.1, PK13663.1_2, PK13699.1_2,
PK13701.1, PK13701.1_2, PK13729.1_2, PK13743.2, PK13746.1, PK13746.1_2, PK13749.3_2, PK13772.1, PK13774.1_2, PK13774.1_3, PK13819.1, PK13823.1, PK13823.1_2, PK13843.1, PK13850.1_2, PK13850.1_4, PK13850.2_2, PK13850.2_4, PK13878.1, PK13891.1, PK13906.1, PK13906.1_2, PK13908.1, PK13922.1_2, PK13944.1,
PK13967.1, PK13967.1_2, PK13968.1, PK13970.1, PK13989.1_6, PK14006.1_13, PK14023.1, PK14023.1_2, PK14023.2, PK14024.1, PK14024.1_2, PK14034.1_6, PK14038.4, PK14069.1_3, PK14112.1, PK14117.1_3, PK14153.1, PK14202.1, PK14214.1, PK14230.1, PK14272.1, PK14318.1, PK14318.2, PK14326.1_4, PK14337.1,
PK14337.1_2, PK14337.1_3, PK14337.1_4, PK14385.1, PK14388.1, PK14388.1_2, PK14393.1_3, PK14414.1_2, PK14470.1, PK14470.4, PK14481.1, PK14485.1, PK14502.1_3, PK14509.1, PK14518.1, PK14537.1, PK14544.1, PK14555.1_2, PK14558.1, PK14588.1_2, PK14617.1, PK14619.1, PK14620.1, PK14638.1_2, PK14638.1_4,
PK14638.1_7, PK14642.1_2, PK14653.1, PK14679.1, PK14695.1, PK14705.1_2, PK14710.1, PK14710.2, PK14720.1, PK14720.1_2, PK14748.1_2, PK14748.2_2, PK14758.1, PK14765.2_2, PK14766.1_2, PK14766.1_3, PK14773.1_2, PK14773.1_3, PK14776.1_2, PK14779.1, PK14849.1_2, PK14849.1_3, PK14867.1, PK14906.1_132, PK14906.1_17,
PK14906.1_2, PK14906.1_21, PK14906.1_31, PK14907.1, PK14928.1, PK14997.1, PK14997.1_2, PK15019.1_2, PK15019.1_3, PK15030.1, PK15037.1_2, PK15046.1_5, PK15093.1, PK15093.1_2, PK15099.1, PK15150.2_2, PK15188.1, PK15288.1, PK15327.1, PK15363.1_5, PK15383.1_2, PK15386.1_6, PK15393.1, PK15393.2, PK15400.4,
PK15400.4_2, PK15411.1, PK15425.2, PK15434.1_2, PK15437.2, PK15463.1, PK15465.2, PK15467.1_2, PK15469.1, PK15471.1, PK15471.1_2, PK15485.1, PK15489.1, PK15491.1_6, PK15491.2_5, PK15505.2, PK15512.1, PK15536.1, PK15537.1, PK15578.1, PK15586.1, PK15594.1, PK15594.1_2, PK15602.1, PK15629.3_3,
PK15636.1, PK15649.1, PK15658.1, PK15658.2, PK15705.1, PK15707.1, PK15710.1, PK15742.1_2, PK15745.1, PK15770.1_3, PK15805.1_5, PK15811.1_2, PK15811.1_3, PK15815.1, PK15823.1, PK15834.1_3, PK15834.2_3, PK15838.1_3, PK15840.1_2, PK15846.1, PK15848.1, PK15857.1, PK15858.1, PK15908.1_2, PK15908.1_3,
PK15944.1, PK15949.1_4, PK15949.1_6, PK15964.1_3, PK15964.1_4, PK16011.1, PK16011.1_2, PK16073.1_12, PK16073.1_15, PK16073.1_20, PK16078.1_3, PK16079.1, PK16079.2, PK16098.1_2, PK16098.3, PK16122.1_3, PK16196.1_2, PK16196.1_5, PK16198.1, PK16202.1, PK16211.1, PK16218.2, PK16229.1_3, PK16250.4_7, PK16264.1_2,
PK16286.1, PK16287.1, PK16299.1_124, PK16299.1_138, PK16299.1_150, PK16299.1_154, PK16299.1_204, PK16299.1_239, PK16299.1_254, PK16299.1_262, PK16299.1_271, PK16299.1_296, PK16299.1_312, PK16299.1_333, PK16299.1_50, PK16299.1_64, PK16313.1, PK16340.1, PK16361.1, PK16366.1, PK16366.1_2, PK16371.1, PK16387.1_2, PK16410.1, PK16417.1_2,
PK16436.1_2, PK16457.1_5, PK16457.1_8, PK16457.2_5, PK16457.2_8, PK16461.1, PK16461.1_2, PK16486.1_6, PK16499.1_2, PK16501.1, PK16511.1, PK16512.1_2, PK16512.2_2, PK16556.1, PK16557.1_2, PK16584.1_2, PK16639.1, PK16647.1_2, PK16647.1_3, PK16680.1, PK16690.1, PK16690.1_2, PK16701.1_3, PK16701.1_5, PK16728.1_2,
PK16751.1, PK16762.1_2, PK16774.1, PK16780.1, PK16783.1_2, PK16783.1_3, PK16804.1, PK16831.1_2, PK16842.1, PK16845.1_2, PK16866.1_4, PK16866.1_5, PK16888.1_2, PK16920.1, PK16922.1_2, PK16922.1_3, PK16940.1_2, PK16956.1_2, PK16962.1_2, PK16962.1_3, PK16967.1, PK17008.1, PK17016.1_2, PK17016.1_3, PK17020.1_2,
PK17023.1_2, PK17045.1, PK17064.1, PK17077.1_3, PK17077.2_3, PK17078.1, PK17104.1_3, PK17130.1, PK17130.1_2, PK17130.1_3, PK17135.1, PK17136.1, PK17141.1_2, PK17142.1, PK17156.1, PK17187.1, PK17187.1_2, PK17221.1, PK17221.1_2, PK17224.1, PK17262.1, PK17273.2, PK17278.1, PK17278.1_2, PK17278.1_3,
PK17291.6, PK17291.9_2, PK17313.1_2, PK17313.2, PK17331.1, PK17337.1_2, PK17343.3, PK17343.3_2, PK17353.1, PK17360.1, PK17369.1_45, PK17369.1_75, PK17369.3_8, PK17369.9_20, PK17371.1, PK17377.1, PK17397.1, PK17421.1_2, PK17453.1, PK17497.1, PK17513.1, PK17538.1, PK17539.2, PK17539.3, PK17555.1_4,
PK17579.1, PK17579.1_2, PK17612.1, PK17623.1, PK17623.1_2, PK17635.1, PK17635.1_4, PK17635.1_5, PK17693.1_2, PK17696.1_3, PK17698.1, PK17707.1_12, PK17707.1_35, PK17707.1_39, PK17707.1_44, PK17707.1_48, PK17707.1_50, PK17707.1_6, PK17707.2_37, PK17707.2_43, PK17730.1, PK17730.1_2, PK17746.1_4, PK17747.1, PK17801.1,
PK17805.1_2, PK17819.1, PK17819.1_2, PK17837.1, PK17846.2, PK17846.2_2, PK17853.1, PK17853.2, PK17872.1_3, PK17872.1_4, PK17874.1_2, PK17874.2, PK17897.1, PK17904.1, PK17926.1, PK17926.1_4, PK17935.1, PK17976.1, PK17978.1, PK17978.1_2, PK17984.1, PK17988.1_4, PK18006.1, PK18006.1_2, PK18018.5,
PK18027.1_5, PK18059.1_3, PK18095.1_2, PK18100.1_4, PK18112.1_2, PK18123.1, PK18124.1, PK18134.2, PK18135.1, PK18174.1, PK18174.1_2, PK18211.1, PK18211.1_2, PK18217.1, PK18250.1, PK18250.1_2, PK18285.1_2, PK18379.1, PK18379.1_4, PK18484.2_2, PK18548.1, PK18548.1_2, PK18556.1_5, PK18572.1, PK18572.1_3,
PK18582.1_2, PK18596.1, PK18600.1_5, PK18645.1_2, PK18666.1, PK18666.1_2, PK18666.1_3, PK18669.1_2, PK18676.1, PK18676.1_2, PK18682.1, PK18682.1_2, PK18778.1, PK18783.1, PK18838.1_3, PK18903.1_4, PK18933.1_4, PK18971.1, PK18974.1_2, PK18977.1, PK18984.1, PK18996.1, PK18998.1, PK19005.1, PK19005.1_2,
PK19017.2, PK19032.1, PK19032.1_2, PK19032.1_3, PK19059.1, PK19077.2_3, PK19099.1_2, PK19099.1_3, PK19113.1_3, PK19126.1, PK19142.1, PK19145.1_21, PK19145.2_11, PK19149.1_2, PK19154.1_2, PK19154.2_2, PK19173.3_25, PK19173.3_51, PK19189.1_2, PK19189.1_3, PK19200.1_2, PK19205.1, PK19255.3, PK19310.1, PK19360.1,
PK19393.1, PK19393.1_2, PK19436.1_3, PK19448.1, PK19450.1_3, PK19458.1, PK19463.1_2, PK19507.1, PK19516.1_2, PK19543.1, PK19586.1_5, PK19586.2_5, PK19655.1, PK19670.1, PK19702.1_2, PK19724.1, PK19724.1_2, PK19731.1, PK19736.1_2, PK19736.1_3, PK19778.1, PK19784.1, PK19801.1_3, PK19801.1_4, PK19809.1,
PK19853.1, PK19866.1, PK19866.1_2, PK19881.1_2, PK19900.1, PK19936.1, PK19957.1, PK19963.1, PK19970.1_2, PK20030.1_2, PK20032.2_4, PK20062.1, PK20063.1, PK20063.2, PK20080.1, PK20080.1_2, PK20085.1, PK20108.1_2, PK20122.2, PK20122.3, PK20122.3_2, PK20122.3_3, PK20139.1_2, PK20150.1, PK20154.1_3,
PK20169.1, PK20191.1, PK20219.1, PK20250.1, PK20250.1_2, PK20256.1, PK20256.1_2, PK20275.1, PK20279.1, PK20279.1_2, PK20284.1, PK20285.1, PK20289.1, PK20290.1, PK20290.1_2, PK20325.1_3, PK20371.1, PK20371.1_2, PK20378.1_2, PK20378.2, PK20399.1, PK20404.1_2, PK20404.1_4, PK20421.1, PK20424.1,
PK20441.1, PK20485.1_2, PK20490.1, PK20492.1, PK20492.1_2, PK20613.1, PK20613.1_2, PK20621.1, PK20640.1, PK20640.1_2, PK20645.1, PK20646.1_2, PK20646.1_3, PK20646.2, PK20646.2_2, PK20661.1, PK20661.1_2, PK20666.1, PK20666.1_2, PK20668.1, PK20683.1_6, PK20747.1, PK20785.1, PK20788.1, PK20788.1_2,
PK20788.1_3, PK20788.1_4, PK20789.1_3, PK20802.1_2, PK20802.1_3, PK20839.1, PK20860.1, PK20869.1_3, PK20869.2_3, PK20871.1, PK20881.2, PK20927.1, PK20927.1_2, PK20927.1_3, PK20927.1_4, PK20951.1_2, PK20952.1, PK21001.1, PK21010.1, PK21011.1_3, PK21012.1, PK21018.1, PK21018.1_2, PK21038.1, PK21049.1_2,
PK21051.1, PK21051.1_2, PK21053.1_3, PK21053.1_4, PK21061.1, PK21061.1_2, PK21062.1, PK21086.1, PK21097.1, PK21097.1_2, PK21104.1, PK21132.1, PK21132.1_2, PK21132.2, PK21132.2_2, PK21149.1, PK21168.1, PK21176.1_2, PK21177.1, PK21177.2, PK21183.1, PK21191.1_2, PK21191.1_3, PK21222.1, PK21249.1_2,
PK21295.1, PK21312.1, PK21365.1_2, PK21371.1, PK21374.1, PK21436.1_4, PK21474.1, PK21494.1, PK21501.1, PK21544.1, PK21559.1, PK21606.1, PK21633.1, PK21637.1_3, PK21637.2_3, PK21640.1_2, PK21673.1_3, PK21676.1, PK21687.1, PK21687.4, PK21707.1, PK21740.1_2, PK21740.1_3, PK21773.1, PK21813.1,
PK21864.1, PK21873.1_2, PK21873.1_4, PK21902.1, PK21906.1, PK21932.1, PK21936.1, PK21971.1_4, PK21994.1, PK22071.1, PK22071.1_3, PK22114.1_5, PK22114.1_6, PK22128.1, PK22128.1_2, PK22156.1, PK22184.1, PK22184.2, PK22202.1, PK22223.1_2, PK22243.1_2, PK22251.1, PK22259.1, PK22259.1_3, PK22311.1,
PK22315.2_2, PK22339.1_3, PK22354.1, PK22356.1, PK22369.1, PK22369.1_2, PK22393.1, PK22398.1, PK22414.1_2, PK22430.1_3, PK22430.1_5, PK22445.1, PK22445.1_2, PK22448.1_3, PK22475.1, PK22591.1_2, PK22617.1_2, PK22621.1, PK22641.1_2, PK22689.1, PK22692.1_2, PK22693.1, PK22697.1_2, PK22704.1, PK22710.1,
PK22720.1, PK22744.1, PK22744.1_2, PK22772.1_3, PK22808.1, PK22813.1, PK22913.1, PK22913.2, PK22933.1, PK22933.1_2, PK22938.1, PK22967.1_2, PK22968.1, PK22986.1_5, PK23011.1_4, PK23064.1_3, PK23136.1_3, PK23140.1_2, PK23143.1_4, PK23144.1, PK23149.1_2, PK23149.1_3, PK23170.1, PK23170.1_3, PK23183.1,
PK23186.1, PK23190.1, PK23193.1, PK23208.1_5, PK23251.1, PK23251.1_2, PK23257.1, PK23257.1_2, PK23257.1_3, PK23290.1, PK23293.1, PK23299.1_22, PK23299.1_26, PK23299.1_47, PK23372.1, PK23372.1_2, PK23409.1, PK23409.1_3, PK23414.1, PK23422.1, PK23424.1, PK23424.1_3, PK23466.1, PK23466.1_2, PK23469.1,
PK23481.1_2, PK23497.1, PK23497.1_2, PK23498.1, PK23498.1_3, PK23503.1_2, PK23519.1_2, PK23526.1, PK23531.1, PK23531.1_2, PK23538.1_2, PK23550.1_2, PK23551.1, PK23554.1_3, PK23583.1, PK23583.1_2, PK23622.1, PK23631.1, PK23661.1, PK23695.1, PK23695.1_2, PK23716.1_3, PK23725.1, PK23754.1, PK23759.1,
PK23776.1, PK23796.1_2, PK23836.1_2, PK23836.1_3, PK23899.1, PK23899.2, PK23913.1, PK23913.1_2, PK23928.1, PK23928.1_2, PK23932.1, PK23954.1, PK23954.1_2, PK23963.5, PK23963.7, PK23978.1_2, PK23983.1_2, PK23992.1_2, PK23994.1, PK23994.1_2, PK23995.1_2, PK23995.1_3, PK24028.1_2, PK24050.1_3, PK24056.1,
PK24068.1_5, PK24068.4_2, PK24094.1, PK24112.1_3, PK24141.1, PK24145.1_3, PK24159.1, PK24171.1_2, PK24230.1, PK24248.1_4, PK24262.1, PK24262.1_2, PK24266.1, PK24266.1_2, PK24275.1, PK24275.1_2, PK24315.1_3, PK24315.1_4, PK24365.1, PK24403.1, PK24409.1, PK24414.1, PK24416.1_2, PK24420.1, PK24428.2,
PK24470.1, PK24529.1, PK24590.1, PK24621.1, PK24621.1_3, PK24640.1_2, PK24640.1_3, PK24648.1, PK24648.1_2, PK24662.1, PK24675.1, PK24730.1, PK24743.1_2, PK24743.1_3, PK24746.1_3, PK24762.1, PK24762.1_2, PK24766.1, PK24766.2, PK24784.1, PK24794.1_3, PK24794.1_6, PK24797.1, PK24810.1_5, PK24827.1,
PK24838.1_3, PK24846.1_2, PK24850.1, PK24853.1, PK24853.1_2, PK24888.1_4, PK24906.1, PK24977.1_6, PK25008.1, PK25009.1, PK25064.1, PK25064.1_2, PK25149.1_3, PK25149.1_4, PK25163.1_5, PK25164.1, PK25164.1_2, PK25164.1_3, PK25171.1_2, PK25171.1_5, PK25186.1, PK25200.1_4, PK25206.1_2, PK25213.1, PK25249.1,
PK25313.1, PK25332.1_3, PK25340.1, PK25340.1_2, PK25340.1_3, PK25341.1_4, PK25348.1, PK25351.1_2, PK25356.1, PK25360.1, PK25430.1_2, PK25489.1_2, PK25494.1, PK25494.1_2, PK25525.1_2, PK25554.1, PK25566.1_2, PK25577.1, PK25577.1_2, PK25588.1, PK25596.1, PK25601.1, PK25601.4, PK25654.1, PK25658.1_2,
PK25662.1, PK25678.1, PK25700.1, PK25725.1, PK25738.1, PK25738.1_2, PK25759.1, PK25795.1_2, PK25795.1_3, PK25834.1_48, PK25834.1_50, PK25834.1_64, PK25835.1, PK25859.1, PK25859.1_2, PK25872.1, PK25872.1_2, PK25920.1, PK25933.1, PK25946.1, PK25949.1, PK25995.1_3, PK25995.1_5, PK26033.1_2, PK26041.1_3,
PK26069.1_2, PK26114.1, PK26114.1_2, PK26120.1, PK26120.1_3, PK26122.1_4, PK26122.1_5, PK26125.1_5, PK26134.1_3, PK26235.1, PK26258.1, PK26359.1_2, PK26374.1_3, PK26451.1, PK26455.1, PK26455.1_2, PK26481.1_2, PK26535.1, PK26544.1, PK26605.1_2, PK26608.1, PK26621.1, PK26638.1, PK26640.1_2, PK26642.1,
PK26658.1, PK26717.1_2, PK26725.1_2, PK26760.1, PK26779.1, PK26794.1, PK26798.1_3, PK26798.1_4, PK26805.1_4, PK26813.1, PK26817.1, PK26817.1_2, PK26835.1_3, PK26837.1, PK26888.1_3, PK26910.1, PK26950.1, PK26968.1, PK26974.1_2, PK26985.1, PK26987.1, PK27007.1, PK27046.1, PK27046.1_2, PK27050.1_2,
PK27070.1_244, PK27070.1_335, PK27078.1, PK27088.1, PK27090.1, PK27090.1_2, PK27093.1_3, PK27111.1, PK27180.1, PK27180.1_3, PK27183.1_3, PK27208.1, PK27208.1_2, PK27232.1_3, PK27232.1_4, PK27254.1_2, PK27254.1_3, PK27288.1, PK27288.1_2, PK27322.1, PK27329.1, PK27349.1, PK27349.1_3, PK27352.1, PK27382.1_2,
PK27384.1, PK27384.1_2, PK27385.1_2, PK27385.1_3, PK27385.1_4, PK27394.1, PK27414.1_3, PK27431.1_3, PK27443.1_2, PK27471.1, PK27497.1_2, PK27543.1, PK27561.1_3, PK27624.1, PK27624.1_2, PK27629.1, PK27631.1_2, PK27657.1, PK27670.1, PK27678.1, PK27681.1, PK27686.1, PK27697.1, PK27717.1, PK27717.1_2,
PK27747.1, PK27747.1_2, PK27747.1_3, PK27755.1, PK27757.1_2, PK27768.1, PK27768.1_2, PK27777.1_2, PK27796.1_2, PK27811.1_2, PK27871.1, PK27884.1, PK27912.1, PK27912.1_2, PK27955.1, PK27960.1, PK27967.1_2, PK27971.1, PK27974.1, PK27974.1_2, PK28000.1_3, PK28000.1_4, PK28000.1_5, PK28011.1, PK28015.1,
PK28015.1_2, PK28015.1_3, PK28023.1, PK28112.1, PK28112.1_4, PK28146.1_2, PK28155.1, PK28159.1_3, PK28168.1_3, PK28191.1, PK28227.2, PK28227.2_2, PK28231.1, PK28233.1, PK28276.1, PK28324.1, PK28324.1_2, PK28338.1_2, PK28354.1, PK28354.1_2, PK28395.1, PK28395.1_2, PK28418.1_22, PK28446.1, PK28456.1,
PK28461.1, PK28461.1_2, PK28499.1_2, PK28499.1_3, PK28508.1_4, PK28508.1_6, PK28524.1_2, PK28536.1_3, PK28546.1, PK28621.1_4, PK28621.1_5, PK28668.1, PK28686.1, PK28686.1_2, PK28705.1_2, PK28705.1_3, PK28731.1_4, PK28731.1_5, PK28735.1, PK28781.1, PK28781.1_2, PK28789.1, PK28789.1_2, PK28800.1_2, PK28830.1,
PK28830.1_2, PK28847.1, PK28848.1, PK28848.1_2, PK28858.1, PK28858.1_2, PK28863.1, PK28913.1_2, PK28921.1, PK29042.1, PK29116.1, PK29187.1, PK29222.1_2, PK29246.1, PK29261.1_3, PK29278.1, PK29280.1, PK29295.1, PK29320.1, PK29379.1_2, PK29387.1, PK29420.1, PK29420.1_2, PK29423.1_2, PK29441.1,
PK29475.1, PK29475.1_2, PK29481.1, PK29532.1_7, PK29540.1_3, PK29567.1_6, PK29572.1, PK29611.1, PK29636.1, PK29647.1_3, PK29661.1, PK29663.1, PK29679.1_2, PK29701.1, PK29716.1_3, PK29748.1, PK29786.1, PK29839.1_3, PK29844.1, PK29849.1, PK29849.1_2, PK29857.1_2, PK29862.1, PK29862.1_2
